# Valine, leucine and isoleucine biosynthesis - Capra hircus (goat)
KEGG pathway chx00290
Organism: Capra hircus (goat) (Eukaryotes > Animals > Mammals > Artiodactyla)
The steps and any description are KEGG's general ones. This genome's genes are matched to them by orthology.
Class: Metabolism > Amino acid metabolism

Reactions
  3-Methyl-2-oxobutanoic acid => L-Valine. L-Valine + 2-Oxoglutarate <=> 3-Methyl-2-oxobutanoic acid + L-Glutamate (R01214, EC 2.6.1.42). Catalysed by branched-chain amino acid aminotransferase: BCAT1 (102174196), BCAT2 (102186149).
  (S)-3-Methyl-2-oxopentanoic acid => L-Isoleucine. L-Isoleucine + 2-Oxoglutarate <=> (S)-3-Methyl-2-oxopentanoic acid + L-Glutamate (R02199, EC 2.6.1.42). Catalysed by branched-chain amino acid aminotransferase: BCAT1, BCAT2.
  L-Threonine => 2-Oxobutanoate. L-Threonine <=> 2-Oxobutanoate + Ammonia (R00996, EC 4.3.1.19). Catalysed by L-serine/L-threonine ammonia-lyase: SDS (102187618), SDSL (102187342).
  L-Leucine <=> 4-Methyl-2-oxopentanoate. L-Leucine + 2-Oxoglutarate <=> 4-Methyl-2-oxopentanoate + L-Glutamate (R01090, EC 2.6.1.42). Catalysed by branched-chain amino acid aminotransferase: BCAT1, BCAT2.

Compounds on the reference map, across all species
Pyruvate; Acetyl-CoA; 2-Oxobutanoate; L-Leucine; 3-Methyl-2-oxobutanoic acid; L-Valine; L-Threonine; 4-Methyl-2-oxopentanoate; L-Isoleucine; (S)-3-Methyl-2-oxopentanoic acid; 2-Methylmaleate; alpha-Isopropylmalate; (R)-2-Methylmalate; 2-Isopropylmaleate; 3-Hydroxy-3-methyl-2-oxobutanoic acid; (2S)-2-Isopropyl-3-oxosuccinate; (R)-2,3-Dihydroxy-3-methylbutanoate; (2R,3S)-3-Isopropylmalate; (S)-2-Aceto-2-hydroxybutanoate; (R)-2,3-Dihydroxy-3-methylpentanoate; (S)-2-Acetolactate; D-erythro-3-Methylmalate; (R)-3-Hydroxy-3-methyl-2-oxopentanoate

Related pathways
  Glycine, serine and threonine metabolism; Valine, leucine and isoleucine degradation; Pyruvate metabolism

References
  Xu H et al. Isoleucine biosynthesis in Leptospira interrogans serotype lai strain 56601 proceeds via a threonine-independent pathway. J Bacteriol 186:5400-9 (2004) doi:10.1128/JB.186.16.5400-5409.2004
